Tyrosine metabolism in Reichenbachiella faecimaris DSM 26133
Subsystem of EMBL GEMs Reichenbachiella faecimaris DSM 26133, a genome-scale metabolic model of Reichenbachiella faecimaris DSM 26133. It holds 5 reactions and 4 genes.
The model file names no subsystems; reactions are grouped by the subsystem or pathway that their identifiers have in BiGG, VMH, KEGG or MetaCyc, so a group may be only a fragment of its pathway.

1. 4 Hydroxyphenylpyruvateoxygen oxidoreductase (34HPPOR), EC 1.13.11.27
   3-(4-Hydroxyphenyl)pyruvate + O2 → CO2 + Homogentisate  (cytosol)
   Genes: WP_084371120.1

2. Homogentisateoxygen 1 2 oxidoreductase  decyclizing (HGNTOR), EC 1.13.11.5
   O2 + Homogentisate → H+ + 4 Maleylacetoacetate  (cytosol)
   Genes: WP_084371119.1

3. Maleylacetoacetate isomerase (MACACI), EC 5.2.1.2
   4 Maleylacetoacetate → 4 Fumarylacetoacetate  (cytosol)

4. Fumarylacetoacetase (FUMAC), EC 3.7.1.2
   H2O + 4 Fumarylacetoacetate → Acetoacetate + Fumarate + H+  (cytosol)
   Genes: WP_084371121.1

5. 2-hydroxyhepta-2,4-diene-1,7-dioate isomerase (HHDDI)
   2-Hydroxyhepta-2-4-dienedioate ⇌ 2-Oxohept-3-ene-1,7-dioate  (cytosol)
   Genes: WP_084370926.1